A KEGG organism pathway
Organism: Bubalus kerabau (carabao) (Eukaryotes > Animals > Mammals > Artiodactyla)
Genes are placed on KEGG's reference pathway by orthology. The organism may not use every step.
Only part of this genome's gene assignments is listed here.

[Interactions and regulation (reference wiring, genes placed by orthology)]
GABRA5 group (GABRA5, GABRA6, GABRA3, GABRA1, GABRA2, GABRA4, GABRB3, GABRB2, GABRD, GABRE, GABRG3, GABRG2, GABRG1, GABRP, GABRQ, 129657830 [GABRB]) binds PLCL1.
GABARAPL2/GABARAPL1/GABARAP binds GABRA5 group.
GABRA5 group binds NSF.
4-Aminobutanoate activates GABBR1/GABBR2, GABRA5 group and GABRR3/129619966 [GABRR].
GABBR1/GABBR2 activates GNAI2 group (GNAI2, GNAI3, GNAI1, GNB1, GNB5, GNG3, GNG4, GNG5, GNG7, GNG10, GNG11, GNG14, GNG12, GNGT2, 129637942 [GNG5], 129641443 [GNG10]).
GNAI2 group inhibits ADCY1 group (ADCY1, ADCY2, ADCY3, ADCY4, ADCY5, ADCY6, ADCY7, ADCY8, ADCY9) and CACNA1A/CACNA1B.
ADCY1 group activates 3',5'-Cyclic AMP.
3',5'-Cyclic AMP activates PRKACA/PRKACB.
GABRA5 group binds GPHN.
GNAI2 group activates KCNJ6.
GNAI2 group inhibits CACNA1A group (CACNA1A, CACNA1B, CACNA1C, CACNA1D, CACNA1F, CACNA1S).

[Genes]
GLS (129646569): glutaminase [K01425; EC 3.5.1.2]
GLS2 (129650018): glutaminase [K01425; EC 3.5.1.2]
GAD2 (129626225): glutamate decarboxylase [K01580; EC 4.1.1.15]
129636047: glutamate decarboxylase [K01580; EC 4.1.1.15]
GAD1 (129646314): glutamate decarboxylase [K01580; EC 4.1.1.15]
GLUL (129653322): glutamine synthetase [K01915; EC 6.3.1.2]
PRKCA (129648527): classical protein kinase C alpha type [K02677; EC 2.7.11.13]
CACNA1A (129622494): voltage-dependent calcium channel P/Q type alpha-1A [K04344]
PRKACA (129624783): protein kinase A [K04345; EC 2.7.11.11]
PRKACB (129655220): protein kinase A [K04345; EC 2.7.11.11]
GNG14 (129642002): guanine nucleotide-binding protein G(I)/G(S)/G(O) subunit gamma-12 [K04347]
GNG12 (129655292): guanine nucleotide-binding protein G(I)/G(S)/G(O) subunit gamma-12 [K04347]
GNB1 (129653142): guanine nucleotide-binding protein G(I)/G(S)/G(T) subunit beta-1 [K04536]
GNB5 (129621459): guanine nucleotide-binding protein subunit beta-5 [K04539]
GNG3 (129652418): guanine nucleotide-binding protein G(I)/G(S)/G(O) subunit gamma-3 [K04540]
GNG4 (129657968): guanine nucleotide-binding protein G(I)/G(S)/G(O) subunit gamma-4 [K04541]
129637942: guanine nucleotide-binding protein G(I)/G(S)/G(O) subunit gamma-5 [K04542]
GNG5 (129655215): guanine nucleotide-binding protein G(I)/G(S)/G(O) subunit gamma-5 [K04542]
GNG7 (129628104): guanine nucleotide-binding protein G(I)/G(S)/G(O) subunit gamma-7 [K04543]
129641443: guanine nucleotide-binding protein G(I)/G(S)/G(O) subunit gamma-10 [K04545]
GNG10 (129650646): guanine nucleotide-binding protein G(I)/G(S)/G(O) subunit gamma-10 [K04545]
GNG11 (129658890): guanine nucleotide-binding protein G(I)/G(S)/G(O) subunit gamma-11 [K04546]
GNGT2 (129651283): guanine nucleotide-binding protein G(I)/G(S)/G(O) subunit gamma-T2 [K04549]
GABBR1 (129645665): gamma-aminobutyric acid type B receptor [K04615]
GABBR2 (129650299): gamma-aminobutyric acid type B receptor [K04615]
GNAI2 (129634986): guanine nucleotide-binding protein G(i) subunit alpha [K04630]
GNAI3 (129655005): guanine nucleotide-binding protein G(i) subunit alpha [K04630]
GNAI1 (129659070): guanine nucleotide-binding protein G(i) subunit alpha [K04630]
CACNA1B (129623791): voltage-dependent calcium channel N type alpha-1B [K04849]
CACNA1C (129643327): voltage-dependent calcium channel L type alpha-1C [K04850]
CACNA1D (129635052): voltage-dependent calcium channel L type alpha-1D [K04851]
CACNA1F (129640370): voltage-dependent calcium channel L type alpha-1F [K04853]
CACNA1S (129653463): voltage-dependent calcium channel L type alpha-1S [K04857]
KCNJ6 (129644557): potassium inwardly-rectifying channel subfamily J member 6 [K05000]
SLC6A11 (129635160): solute carrier family 6 (neurotransmitter transporter, GABA) member 11 [K05044]
SLC6A12 (129641334): solute carrier family 6 (neurotransmitter transporter, betaine/GABA) member 12 [K05045]
SLC6A13 (129641333): solute carrier family 6 (neurotransmitter transporter, GABA) member 13 [K05046]
GABRA5 (129634082): gamma-aminobutyric acid receptor subunit alpha [K05175]
GABRA6 (129637643): gamma-aminobutyric acid receptor subunit alpha [K05175]
GABRA3 (129638838): gamma-aminobutyric acid receptor subunit alpha [K05175]
GABRA1 (129642280): gamma-aminobutyric acid receptor subunit alpha [K05175]
GABRA2 (129657073): gamma-aminobutyric acid receptor subunit alpha [K05175]
GABRA4 (129657829): gamma-aminobutyric acid receptor subunit alpha [K05175]
GABRB3 (129633798): gamma-aminobutyric acid receptor subunit beta [K05181]
GABRB2 (129637618): gamma-aminobutyric acid receptor subunit beta [K05181]
129657830: gamma-aminobutyric acid receptor subunit beta [K05181]
GABRD (129654019): gamma-aminobutyric acid receptor subunit delta [K05184]
GABRE (129639631): gamma-aminobutyric acid receptor subunit epsilon [K05185]
GABRG3 (129634445): gamma-aminobutyric acid receptor subunit gamma [K05186]
GABRG2 (129637666): gamma-aminobutyric acid receptor subunit gamma [K05186]
GABRG1 (129657827): gamma-aminobutyric acid receptor subunit gamma [K05186]
GABRP (129632942): gamma-aminobutyric acid receptor subunit pi [K05189]
129619966: gamma-aminobutyric acid receptor subunit rho [K05190]
GABRR3 (129644783): gamma-aminobutyric acid receptor subunit rho [K05190]
GABRQ (129639427): gamma-aminobutyric acid receptor subunit theta [K05192]
SRC (129625921): tyrosine-protein kinase Src [K05704; EC 2.7.10.2]
NSF (129648874): vesicle-fusing ATPase [K06027; EC 3.6.4.6]
ADCY1 (129659379): adenylate cyclase 1 [K08041; EC 4.6.1.1]
ADCY2 (129633165): adenylate cyclase 2 [K08042; EC 4.6.1.1]
ADCY3 (129623391): adenylate cyclase 3 [K08043; EC 4.6.1.1]
ADCY4 (129621022): adenylate cyclase 4 [K08044; EC 4.6.1.1]
ADCY5 (129643624): adenylate cyclase 5 [K08045; EC 4.6.1.1]
ADCY6 (129653060): adenylate cyclase 6 [K08046; EC 4.6.1.1]
ADCY7 (129632329): adenylate cyclase 7 [K08047; EC 4.6.1.1]
ADCY8 (129626579): adenylate cyclase 8 [K08048; EC 4.6.1.1]
ADCY9 (129638001): adenylate cyclase 9 [K08049; EC 4.6.1.1]
GABARAPL2 (129632608): GABA(A) receptor-associated protein [K08341]
GABARAPL1 (129644761): GABA(A) receptor-associated protein [K08341]
GABARAP (129649366): GABA(A) receptor-associated protein [K08341]
ABAT (129637934): 4-aminobutyrate aminotransferase / (S)-3-amino-2-methylpropionate transaminase [K13524; EC 2.6.1.19, 2.6.1.22]
SLC38A2 (129652742): solute carrier family 38 (sodium-coupled neutral amino acid transporter), member 2 [K14207]
SLC38A1 (129652720): solute carrier family 38 (sodium-coupled neutral amino acid transporter), member 1 [K14990]
SLC38A5 (129639075): solute carrier family 38 (sodium-coupled neutral amino acid transporter), member 5 [K14992]
SLC32A1 (129625087): solute carrier family 32 (vesicular inhibitory amino acid transporter) [K15015]
PLCL1 (129646601): inactive phospholipase C-like protein 1 [K15375]
GPHN (129621687): gephyrin [K15376; EC 2.10.1.1, 2.7.7.75]
PRKCB (129637479): classical protein kinase C beta type [K19662; EC 2.7.11.13]
PRKCG (129630740): classical protein kinase C gamma type [K19663; EC 2.7.11.13]
SLC12A5 (129626027): solute carrier family 12 (potassium/chloride transporter), member 5 [K23967]

This pathway is GABAergic synapse - Bubalus kerabau (carabao).
KEGG pathway bke04727
Class: Organismal Systems > Nervous system
